Biotin metabolism - Halanaerobium hydrogeniformans
KEGG pathway has00780
Organism: Halanaerobium hydrogeniformans (Prokaryotes > Bacteria > Clostridia > Halanaerobium)
The steps and any description are KEGG's general ones. This genome's genes are matched to them by orthology.
Class: Metabolism > Metabolism of cofactors and vitamins

## Pimeloyl-ACP biosynthesis, BioC-BioH pathway, malonyl-ACP => pimeloyl-ACP (module M00572, partly present)
1. Malonyl-[acyl-carrier protein] => Malonyl-[acp] methyl ester. Reaction R09543. No gene is listed for this step.
2. Malonyl-[acp] methyl ester => 3-Ketoglutaryl-[acp] methyl ester. Malonyl-[acp] methyl ester + Malonyl-[acyl-carrier protein] <=> 3-Ketoglutaryl-[acp] methyl ester + CO2 + Acyl-carrier protein (R10115, EC 2.3.1.179). Catalysed by 3-oxoacyl-[acyl-carrier-protein] synthase II: Halsa_1107.
3. 3-Ketoglutaryl-[acp] methyl ester => 3-Hydroxyglutaryl-[acp] methyl ester. 3-Ketoglutaryl-[acp] methyl ester + NADPH + H+ <=> 3-Hydroxyglutaryl-[acp] methyl ester + NADP+ (R10116, EC 1.1.1.100). Catalysed by 3-oxoacyl-[acyl-carrier protein] reductase: Halsa_0313, Halsa_0569, Halsa_0678, Halsa_1550.
4. 3-Hydroxyglutaryl-[acp] methyl ester => Enoylglutaryl-[acp] methyl ester. 3-Hydroxyglutaryl-[acp] methyl ester <=> Enoylglutaryl-[acp] methyl ester + H2O (R10117, EC 4.2.1.59). Catalysed by 3-hydroxyacyl-[acyl-carrier-protein] dehydratase: Halsa_0421.
5. Enoylglutaryl-[acp] methyl ester => Glutaryl-[acp] methyl ester. Reaction R10118. No gene is listed for this step.
6. Glutaryl-[acp] methyl ester => 3-Ketopimeloyl-[acp] methyl ester. Glutaryl-[acp] methyl ester + Malonyl-[acyl-carrier protein] <=> 3-Ketopimeloyl-[acp] methyl ester + CO2 + Acyl-carrier protein (R10119, EC 2.3.1.179). Catalysed by 3-oxoacyl-[acyl-carrier-protein] synthase II: Halsa_1107.
7. 3-Ketopimeloyl-[acp] methyl ester => 3-Hydroxypimeloyl-[acp] methyl ester. 3-Ketopimeloyl-[acp] methyl ester + NADPH + H+ <=> 3-Hydroxypimeloyl-[acp] methyl ester + NADP+ (R10120, EC 1.1.1.100). Catalysed by 3-oxoacyl-[acyl-carrier protein] reductase: Halsa_0313, Halsa_0569, Halsa_0678, Halsa_1550.
8. 3-Hydroxypimeloyl-[acp] methyl ester => Enoylpimeloyl-[acp] methyl ester. 3-Hydroxypimeloyl-[acp] methyl ester <=> Enoylpimeloyl-[acp] methyl ester + H2O (R10121, EC 4.2.1.59). Catalysed by 3-hydroxyacyl-[acyl-carrier-protein] dehydratase: Halsa_0421.
9. Enoylpimeloyl-[acp] methyl ester => Pimeloyl-[acyl-carrier protein] methyl ester. Reaction R10122. No gene is listed for this step.
10. Pimeloyl-[acyl-carrier protein] methyl ester => Pimeloyl-[acyl-carrier protein]. Reaction R09725. No gene is listed for this step.

## Further reactions
- Dethiobiotin => Biotin. Dethiobiotin + Sulfur donor + 2 S-Adenosyl-L-methionine + 2 e- + 2 H+ <=> Biotin + 2 L-Methionine + 2 5'-Deoxyadenosine (R01078, EC 2.8.1.6). Catalysed by biotin synthase: Halsa_0707.
- Biotin => Biotinyl-5'-AMP. ATP + Biotin <=> Diphosphate + Biotinyl-5'-AMP (R01074, EC 6.3.4.15). Catalysed by BirA family transcriptional regulator, biotin operon repressor / biotin---[acetyl-CoA-carboxylase] ligase: Halsa_1961.
- Biotinyl-5'-AMP => Holo-[carboxylase]. Biotinyl-5'-AMP + Apo-[carboxylase] <=> AMP + Holo-[carboxylase] (R05145, EC 6.3.4.15). Catalysed by BirA family transcriptional regulator, biotin operon repressor / biotin---[acetyl-CoA-carboxylase] ligase: Halsa_1961.
